2060066.9 (emmamglass/ProbioticsAndWomensHealth): Sulfur metabolism
Organism: Chimaeribacter arupi
9 reactions and 24 genes.
The model file names no subsystems; reactions are grouped by the subsystem or pathway that their identifiers have in BiGG, VMH, KEGG or MetaCyc, so a group may be only a fragment of its pathway.
The model names genes by KEGG entries, such as pnp:IJ22_13990. These are probably homologs, not this organism's own genes.

reaction | equation | compartment | EC | gene rule | PMID
alkanesulfonate, reduced-FMN:oxygen oxidoreductase | Alkanesulfonate + O2 + FMNH2 ⇌ FMN + Sulfite + RCHO + H2O | cytosol | 1.14.14.5 | pnp:IJ22_13990 or erwi:GN242_09740 or sply:Q5A_008640 or sfj:SAMEA4384070_1776 or ret:RHE_PB00125 or pam:PANA_1376 or bbt:BBta_4737 or bja:blr7602 | -
Phosphoadenylyl-Sulfate Reductase (Thioredoxin) | 3-phosphoadenylylsulfate + trdrd ⇌ Adenosine 3-5-bisphosphate + H+ + Sulfite + trdox | cytosol | 1.8.4.8 | sfj:SAMEA4384070_0843 | -
thiosulfate:cyanide sulfurtranserase | HCN + H2S2O3 ⇌ Thiocyanate + H+ + Sulfite | cytosol | 2.8.1.1 | bri:FDF13_08965 or eame:GXP68_00910 or raq:Rahaq2_3495 | -
Sulfite:ferricytochrome-c oxidoreductase | H2O + Sulfite + 2 Cytochrome c3+ ⇌ Sulfate + 3 H+ + 2 Cytochrome c2+ | cytosol | 1.8.2.1 | pnu:Pnuc_1487 or pue:FV140_19685 | -
hydrogen-sulfide:flavocytochrome c oxidoreductase | 2 Cytochrome c3+ + H2S ⇌ S + H+ + 2 Cytochrome c2+ | cytosol | 1.8.2.3 | dug:HH213_09570 | -
dimethyl sulfide:menaquinone oxidoreductase | Methyl sulfide + mql7 + H2O ⇌ DMSO + Menaquinol | cytosol | 1.8.5.3 | lea:GNG26_11825 or raq:Rahaq2_1512 or csk:ES15_1928 or sbv:N643_11215 or hpar:AL518_17465 or raq:Rahaq2_1513 or raa:Q7S_24261 | -
thiosulfate:6-decylubiquinone oxidoreductase | Decylubiquinone + 2 H2S2O3 ⇌ Decylubiquinol + Tetrathionate | cytosol | 1.8.5.2 | clg:Calag_1231 | -
3'-Phospho-5'-Adenylyl Sulfate 3'-Phosphohydrolase | H2O + 3-phosphoadenylylsulfate → Phosphate + APS | cytosol | 3.1.3.7 | ymo:HRD69_07865 | -
L-Homocysteine Hydrogen-Sulfide-Lyase (Deaminating; 2-Oxobutanoate-Forming) | H2O + Homocysteine → NH3 + H+ + 2-Oxobutyrate + H2S | cytosol | 4.4.1.2 | - | -

Genes: pnp:IJ22_13990, erwi:GN242_09740, sply:Q5A_008640, sfj:SAMEA4384070_1776, ret:RHE_PB00125, pam:PANA_1376, bbt:BBta_4737, bja:blr7602, lea:GNG26_11825, raq:Rahaq2_1512, csk:ES15_1928, sbv:N643_11215, hpar:AL518_17465, raq:Rahaq2_1513, raa:Q7S_24261, sfj:SAMEA4384070_0843, bri:FDF13_08965, eame:GXP68_00910, raq:Rahaq2_3495, clg:Calag_1231, pnu:Pnuc_1487, pue:FV140_19685, dug:HH213_09570, ymo:HRD69_07865